Organism: Rhodobacter sphaeroides 2.4.1
Source: GCF_000012905Cyc 28.1 (computationally predicted pathway/genome database)

Steps:
1. a (3R)-3-hydroxydodecanoyl-[acp] => a (2E)-dodec-2-enoyl-[acp] + H2O (EC 4.2.1.59)
   enzyme: 3-hydroxyacyl-[acyl-carrier-protein] dehydratase FabA, encoded by fabA (RSP_3178)
   enzyme: 3-hydroxyacyl-(acyl-carrier-protein) dehydratase, encoded by fabZ (RSP_2712)
2. a (2E)-dodec-2-enoyl-[acp] => a (3Z)-dodec-3-enoyl-[acp] (EC 5.3.3.14)
   enzyme: (2E)-2-dodec-2-enoyl-[acyl-carrier protein] isomerase, encoded by fabA (RSP_3178); evidence: computational, PMID 15189570
3. a (3Z)-dodec-3-enoyl-[acp] + a malonyl-[acp] + H+ => a (5Z)-3-oxo-tetradec-5-enoyl-[acp] + a soluble [acyl-carrier protein] + CO2 (EC 2.3.1.179, 2.3.1.41)
   enzyme: 3-oxoacyl-(acyl-carrier-protein) synthase, encoded by RSP_2777
   enzyme: 3-oxoacyl-(acyl-carrier-protein) synthase II, encoded by fabF (RSP_2464)
   enzyme: 3-oxoacyl-(acyl carrier protein) synthase, encoded by RSP_3468
   enzyme: 3-oxoacyl-(acyl-carrier-protein) synthase I, encoded by fabB (RSP_3177)
4. a (5Z)-3-oxo-tetradec-5-enoyl-[acp] [cytosol] + NADPH [cytosol] + H+ [cytosol] => a (3R,5Z)-3-hydroxy-tetradec-5-enoyl-[acp] [cytosol] + NADP+ [cytosol] (EC 1.1.1.100)
   enzyme: 3-oxoacyl-(acyl-carrier-protein) reductase, encoded by RSP_0747, fabG (RSP_2461)
   enzyme: Short-chain dehydrogenase/reductase SDR, encoded by fabG (RSP_3888)
   enzyme: Putative short chain dehydrogenase, encoded by RSP_3440, RSP_6005
   enzyme: Short-chain dehydrogenase/reductase, encoded by fabG1 (RSP_2538)
   enzyme: 2-hydroxycyclohexane-1-carbonyl-CoA dehydrogenase, encoded by RSP_3963
   enzyme: 3-oxoacyl-(acyl-carrier protein) reductase / Short-chain dehydrogenase/reductase SDR, encoded by RSP_2371
   enzyme: Putative 3-oxoacyl-(acyl-carrier-protein) reductase, encoded by RSP_0610
5. a (3R,5Z)-3-hydroxy-tetradec-5-enoyl-[acp] [cytosol] => a (2E,5Z)-tetradeca-2,5-dienoyl-[acp] [cytosol] + H2O [cytosol] (EC 4.2.1.59)
   enzyme: 3-hydroxyacyl-(acyl-carrier-protein) dehydratase, encoded by fabZ (RSP_2712)
   enzyme: 3-hydroxyacyl-[acyl-carrier-protein] dehydratase FabA, encoded by fabA (RSP_3178)
6. a (2E,5Z)-tetradeca-2,5-dienoyl-[acp] [cytosol] + NADH [cytosol] + H+ [cytosol] => a (5Z)-tetradec-5-enoyl-[acp] [cytosol] + NAD+ [cytosol] (EC 1.3.1.9)
   enzyme: Enoyl-(acyl-carrier-protein) reductase (NADH), encoded by fabI (RSP_3176), fabI1 (RSP_2344), RSP_1256
7. a (5Z)-tetradec-5-enoyl-[acp] + a malonyl-[acp] + H+ => a (7Z)-3-oxo-hexadec-7-enoyl-[acp] + a soluble [acyl-carrier protein] + CO2 (EC 2.3.1.179, 2.3.1.41)
   enzyme: 3-oxoacyl-(acyl carrier protein) synthase, encoded by RSP_3468
   enzyme: 3-oxoacyl-(acyl-carrier-protein) synthase, encoded by RSP_2777
   enzyme: 3-oxoacyl-(acyl-carrier-protein) synthase I, encoded by fabB (RSP_3177)
   enzyme: 3-oxoacyl-(acyl-carrier-protein) synthase II, encoded by fabF (RSP_2464)
8. a (7Z)-3-oxo-hexadec-7-enoyl-[acp] [cytosol] + NADPH [cytosol] + H+ [cytosol] => a (3R,7Z)-3-hydroxy-hexadec-7-enoyl-[acp] [cytosol] + NADP+ [cytosol] (EC 1.1.1.100)
   enzyme: Putative short chain dehydrogenase, encoded by RSP_6005, RSP_3440
   enzyme: 3-oxoacyl-(acyl-carrier-protein) reductase, encoded by RSP_0747, fabG (RSP_2461)
   enzyme: 3-oxoacyl-(acyl-carrier protein) reductase / Short-chain dehydrogenase/reductase SDR, encoded by RSP_2371
   enzyme: 2-hydroxycyclohexane-1-carbonyl-CoA dehydrogenase, encoded by RSP_3963
   enzyme: Short-chain dehydrogenase/reductase, encoded by fabG1 (RSP_2538)
   enzyme: Short-chain dehydrogenase/reductase SDR, encoded by fabG (RSP_3888)
   enzyme: Putative 3-oxoacyl-(acyl-carrier-protein) reductase, encoded by RSP_0610
9. a (3R,7Z)-3-hydroxy-hexadec-7-enoyl-[acp] [cytosol] => a (2E,7Z)-hexadeca-2,7-dienoyl-[acp] [cytosol] + H2O [cytosol] (EC 4.2.1.59)
   enzyme: 3-hydroxyacyl-[acyl-carrier-protein] dehydratase FabA, encoded by fabA (RSP_3178)
   enzyme: 3-hydroxyacyl-(acyl-carrier-protein) dehydratase, encoded by fabZ (RSP_2712)
10. a (2E,7Z)-hexadeca-2,7-dienoyl-[acp] [cytosol] + NADH [cytosol] + H+ [cytosol] => a (7Z)-hexadec-7-enoyl-[acp] [cytosol] + NAD+ [cytosol] (EC 1.3.1.9)
   enzyme: Enoyl-(acyl-carrier-protein) reductase (NADH), encoded by fabI1 (RSP_2344), fabI (RSP_3176), RSP_1256
11. a (7Z)-hexadec-7-enoyl-[acp] + a malonyl-[acp] + H+ => a (9Z)-3-oxo-octadec-9-enoyl-[acp] + a soluble [acyl-carrier protein] + CO2 (EC 2.3.1.179, 2.3.1.41)
   enzyme: 3-oxoacyl-(acyl carrier protein) synthase, encoded by RSP_3468
   enzyme: 3-oxoacyl-(acyl-carrier-protein) synthase II, encoded by fabF (RSP_2464)
   enzyme: 3-oxoacyl-(acyl-carrier-protein) synthase, encoded by RSP_2777
   enzyme: 3-oxoacyl-(acyl-carrier-protein) synthase I, encoded by fabB (RSP_3177)
12. a (9Z)-3-oxo-octadec-9-enoyl-[acp] [cytosol] + NADPH [cytosol] + H+ [cytosol] => a (3R,9Z)-3-hydroxy-octadec-9-enoyl-[acp] [cytosol] + NADP+ [cytosol] (EC 1.1.1.100)
   enzyme: Putative 3-oxoacyl-(acyl-carrier-protein) reductase, encoded by RSP_0610
   enzyme: 3-oxoacyl-(acyl-carrier-protein) reductase, encoded by fabG (RSP_2461), RSP_0747
   enzyme: 3-oxoacyl-(acyl-carrier protein) reductase / Short-chain dehydrogenase/reductase SDR, encoded by RSP_2371
   enzyme: Short-chain dehydrogenase/reductase SDR, encoded by fabG (RSP_3888)
   enzyme: Putative short chain dehydrogenase, encoded by RSP_3440, RSP_6005
   enzyme: Short-chain dehydrogenase/reductase, encoded by fabG1 (RSP_2538)
   enzyme: 2-hydroxycyclohexane-1-carbonyl-CoA dehydrogenase, encoded by RSP_3963
13. a (3R,9Z)-3-hydroxy-octadec-9-enoyl-[acp] [cytosol] => a (2E,9Z)-octadeca-2,9-dienoyl-[acp] [cytosol] + H2O [cytosol] (EC 4.2.1.59)
   enzyme: 3-hydroxyacyl-[acyl-carrier-protein] dehydratase FabA, encoded by fabA (RSP_3178)
   enzyme: 3-hydroxyacyl-(acyl-carrier-protein) dehydratase, encoded by fabZ (RSP_2712)
14. a (2E,9Z)-octadeca-2,9-dienoyl-[acp] + NADH + H+ => an oleoyl-[acp] + NAD+ (EC 1.3.1.9)
   enzyme: Enoyl-(acyl-carrier-protein) reductase (NADH), encoded by RSP_1256, fabI1 (RSP_2344), fabI (RSP_3176)

Genes (17): fabA, fabZ, RSP_2777, fabF, RSP_3468, fabB, RSP_0747, fabG, RSP_3440, fabG1, RSP_6005, RSP_3963, RSP_2371, RSP_0610, fabI, fabI1, RSP_1256

The pathway described above is: oleate biosynthesis IV (anaerobic)

Identifier: PWY-7664
Synonyms: cis-7-hexadecenoate biosynthesis; cis-9-octadecenoate biosynthesis; (7Z)-hexadec-7-enoate biosynthesis; (9Z)-octadec-9-enoate biosynthesis; (7Z)-hexadecenoate biosynthesis; (9Z)-octadecenoate biosynthesis
Pathway class: Oleate Biosynthesis
Evidence: experimental
